Anaplerotic Reactions in Xiangella phaseoli CGMCC 4 7038
Subsystem of EMBL GEMs Xiangella phaseoli CGMCC 4 7038, a genome-scale metabolic model of Xiangella phaseoli CGMCC 4 7038. It holds 8 reactions and 9 genes.
The model file names no subsystems; reactions are grouped by the subsystem or pathway that their identifiers have in BiGG, VMH, KEGG or MetaCyc, so a group may be only a fragment of its pathway.

1. Isocitrate lyase (ICL), EC 4.1.3.1
   Isocitrate -> Glyoxylate + Succinate  (cytosol)
   Genes: WP_092376552.1

2. Malate synthase (MALS), EC 2.3.3.9
   Acetyl-CoA + Glyoxylate + H2O -> CoA + H+ + L-Malate  (cytosol)
   Genes: WP_092376548.1

3. Malic enzyme (NAD) (ME1), EC 1.1.1.39
   L-Malate + NAD+ -> CO2 + NADH + Pyruvate  (cytosol)
   Genes: WP_092378090.1

4. Malic enzyme (NADP) (ME2), EC 1.1.1.40
   L-Malate + NADP+ -> CO2 + NADPH + Pyruvate  (cytosol)
   Genes: WP_092373837.1 or WP_092378090.1

5. Inorganic diphosphatase (PPA), EC 3.6.1.1
   H2O + Diphosphate -> H+ + 2 Phosphate  (cytosol)
   Genes: WP_092380688.1 or WP_092381901.1 or WP_092382720.1

6. Inorganic triphosphatase (PPA2), EC 3.6.1.25
   H2O + Inorganic triphosphate -> H+ + Phosphate + Diphosphate  (cytosol)
   Genes: WP_092380688.1 or WP_092381901.1

7. Phosphoenolpyruvate carboxylase (PPC), EC 4.1.1.31
   CO2 + H2O + Phosphoenolpyruvate -> H+ + Oxaloacetate + Phosphate  (cytosol)
   Genes: WP_092380844.1

8. Phosphoenolpyruvate carboxykinase (PPCK), EC 4.1.1.49
   ATP + Oxaloacetate -> ADP + CO2 + Phosphoenolpyruvate  (cytosol)
   Genes: WP_092380655.1